Organism: Sequoiadendron giganteum
Source: MapMan bin assignment (PLAZA 5.0)

Genes assigned to this bin (2):
- SEGI_17930
- SEGI_26718

MapMan bin: Carbohydrate metabolism > nucleotide sugar biosynthesis > UDP-N-acetylglucosamine biosynthesis > de novo biosynthesis > glucosamine 6-phosphate N-acetyltransferase
Identifier: 3.13.9.1.2
Parent bin: Carbohydrate metabolism > nucleotide sugar biosynthesis > UDP-N-acetylglucosamine biosynthesis > de novo biosynthesis
